Metabolic network rhea_XENTR of Xenopus tropicalis (Western clawed frog) (Silurana tropicalis): one group of reactions.

- AMP + NH4(+) <=> adenosine 5'-phosphoramidate + H2O [generic compartment 1]. Genes: hint3

Group: Hydrolases: acting on phosphorus-nitrogen bonds (EC 3.9)
